Organism: Theobroma cacao

Inferred computationally, by protein orthology, from the curated rice pathway; names of forms and residue numbers follow that pathway's proteins.

Steps in order:

(1) glutathione peroxidase
Inputs: H2O2 + 2 GSH
Outputs: GSSG + 2 H2O
Location: cytosol
Catalyst: Glutathione peroxidase., glutathione peroxidase activity (EC 1.11.1.9)
Where:
  GSH = glutathionate(1-)
  GSSG = glutathione disulfide(2-)
  Glutathione peroxidase. = any of TCM_046982, TCM_036896, Homologues of glutathione peroxidase domain containing protein (LOC_OS04G46960.1), TCM_021557
  Homologues of glutathione peroxidase domain containing protein (LOC_OS04G46960.1) = any of TCM_016241, TCM_016242
Leads to: step 2

(2) Glutathione-disulfide reductase
Inputs: GSSG + NADPH + H+
Outputs: 2 GSH + NADP+
Location: cytosol
Catalyst: Glutathione-disulfide reductase., glutathione-disulfide reductase (NADPH) activity (EC 1.8.1.7)
Where:
  Glutathione-disulfide reductase. = any of TCM_020353, TCM_046980
Leads to: step 1

Participating genes (7): TCM_016241, TCM_016242, TCM_020353, TCM_021557, TCM_036896, TCM_046980, TCM_046982

Name of the pathway: Glutathione redox reactions I
Plant Reactome R-TCA-1119437

Parent pathway: Cofactor biosyntheses